Organism: Candidatus Aquirickettsiella gammari. Proteins placed by automatic annotation (unreviewed entries).

Sub-pathway: 7,8-dihydrofolate from 2-amino-4-hydroxy-6-hydroxymethyl-7,8-dihydropteridine diphosphate and 4-aminobenzoate
Step 1 of 2: dihydropteroate synthase (EC 2.5.1.15). Genes: folP (CFE62_004195, A0A370CHR6)
  (7,8-dihydropterin-6-yl)methyl diphosphate + 4-aminobenzoate = 7,8-dihydropteroate + diphosphate [RHEA:19949]
Step 2 of 2: tetrahydrofolate synthase (EC 6.3.2.17); dihydrofolate synthase (EC 6.3.2.12). Genes: CFE62_001690 (A0A370CJ31)
  (6S)-5,6,7,8-tetrahydrofolyl-(gamma-L-Glu)(n) + L-glutamate + ATP = (6S)-5,6,7,8-tetrahydrofolyl-(gamma-L-Glu)(n+1) + ADP + phosphate + H(+) [RHEA:10580]
  7,8-dihydropteroate + L-glutamate + ATP = 7,8-dihydrofolate + ADP + phosphate + H(+) [RHEA:23584]
  (6R)-5,10-methylenetetrahydrofolyl-(gamma-L-Glu)(n) + L-glutamate + ATP = (6R)-5,10-methylenetetrahydrofolyl-(gamma-L-Glu)(n+1) + ADP + phosphate + H(+) [RHEA:51912]
  10-formyltetrahydrofolyl-(gamma-L-Glu)(n) + L-glutamate + ATP = 10-formyltetrahydrofolyl-(gamma-L-Glu)(n+1) + ADP + phosphate + H(+) [RHEA:51904]

Pathway: tetrahydrofolate biosynthesis (cofactor biosynthesis) in Candidatus Aquirickettsiella gammari.
